Organism: Pseudidiomarina woesei. Proteins placed by automatic annotation (unreviewed entries).

Sub-pathway: pyridoxal 5'-phosphate from pyridoxine 5'-phosphate
Step 1 of 1: pyridoxal 5'-phosphate synthase (EC 1.4.3.5). Genes: pdxH (Ga0061064_2230, A0A0K6HCI5)
  pyridoxine 5'-phosphate + O2 = pyridoxal 5'-phosphate + H2O2 [RHEA:15149]
  pyridoxamine 5'-phosphate + O2 + H2O = pyridoxal 5'-phosphate + H2O2 + NH4(+) [RHEA:15817]

Pathway: pyridoxal 5'-phosphate salvage (cofactor metabolism) in Pseudidiomarina woesei.
